MapMan bin: Protein homeostasis > proteolysis > serine-type peptidase activities > mitochondrion Clp-type protease complex
Species: Triticum dicoccoides
Database: MapMan bin assignment (PLAZA 5.0)
Identifier: 19.4.2.8
Parent bin: Protein homeostasis > proteolysis > serine-type peptidase activities
Child terms with annotated genes: Protein homeostasis > proteolysis > serine-type peptidase activities > mitochondrion Clp-type protease complex > proteolytic component ClpP2 (2); Protein homeostasis > proteolysis > serine-type peptidase activities > mitochondrion Clp-type protease complex > chaperone component ClpX (6)

Protein homeostasis > proteolysis > serine-type peptidase activities > mitochondrion Clp-type protease complex > proteolytic component ClpP2 (2):
- TRIDC7AG008720
- LOC119287903 (ATP-dependent Clp protease proteolytic subunit-related protein 2, chloroplastic-like)

Protein homeostasis > proteolysis > serine-type peptidase activities > mitochondrion Clp-type protease complex > chaperone component ClpX (6):
LOC119277937 TRIDC1AG051980 TRIDC1BG059620 TRIDC3AG057540 TRIDC6AG029610 TRIDC6BG035510
